Chromatin organisation > nucleosome remodeling > other chromatin remodeling activities > SSO1653-like group
Spirodela polyrhiza, MapMan bin assignment (MapMan store resource 545)

Identifier: 12.4.8.2
Parent bin: Chromatin organisation > nucleosome remodeling > other chromatin remodeling activities
Child terms with annotated genes: Chromatin organisation > nucleosome remodeling > other chromatin remodeling activities > SSO1653-like group > chromatin remodeling factor (SHPRH) (2); Chromatin organisation > nucleosome remodeling > other chromatin remodeling activities > SSO1653-like group > chromatin remodeling factor (Mot1) (1); Chromatin organisation > nucleosome remodeling > other chromatin remodeling activities > SSO1653-like group > chromatin remodeling factor (ERCC6) (3)

Chromatin organisation > nucleosome remodeling > other chromatin remodeling activities > SSO1653-like group > chromatin remodeling factor (SHPRH) (2):
spipo3g0006500, spipo6g0038200

Chromatin organisation > nucleosome remodeling > other chromatin remodeling activities > SSO1653-like group > chromatin remodeling factor (Mot1) (1):
spipo30g0003600

Chromatin organisation > nucleosome remodeling > other chromatin remodeling activities > SSO1653-like group > chromatin remodeling factor (ERCC6) (3):
spipo14g0047900, spipo1g0005500, spipo4g0099300
